Chloroalkane and chloroalkene degradation in Peterkaempfera bronchialis
Subsystem of 2126346.6 (emmamglass/ProbioticsAndWomensHealth), a genome-scale metabolic model of Peterkaempfera bronchialis. It holds 9 reactions and 22 genes.
The model file names no subsystems; reactions are grouped by the subsystem or pathway that their identifiers have in BiGG, VMH, KEGG or MetaCyc, so a group may be only a fragment of its pathway.
Gene identifiers with a prefix, such as mig:Metig_1207, appear to be sequence matches in KEGG and can belong to other species.

1. Reduced Ferredoxin:Acetylene Oxidoreductase (Atp-Hydrolysing), EC 1.18.6.1
   Ethyne + H2O + ATP + H+ + Reducedferredoxin <=> Ethylene + ADP + Phosphate + Oxidizedferredoxin  (cytosol)
   Genes: mig:Metig_1207 or gur:Gura_3889

2. Chloroacetaldehyde:NAD+ oxidoreductase, EC 1.2.1.-, 1.2.1.3
   2-Chloroethanal + H2O + NAD <=> Chloroacetic acid + NADH + 2 H+  (cytosol)
   Genes: cgd:CR3_4330 or stri:C7M71_029985 or sld:T261_0279 or nml:Namu_1348 or sma:SAVERM_2579 or stro:STRMOE7_31445 or ksk:KSE_20400 or stri:C7M71_011010

3. cis-1,3-Dichloropropene chlorohydrolase, EC 3.8.1.5
   cis-1,3-Dichloropropene + H2O <=> cis-3-Chloro-2-propene-1-ol + H+ + Cl-  (cytosol)
   Genes: pjd:Pjdr2_1472 or mrm:A7982_13493

4. 1,2-Dichloroethane halidohydrolase, EC 3.8.1.5
   Dutch liquid + H2O <=> 2-Chloroethanol + H+ + Cl-  (cytosol)
   Genes: pjd:Pjdr2_1472 or mrm:A7982_13493

5. trans-1,3-Dichloropropene chlorohydrolase, EC 3.8.1.5
   trans-1,3-Dichloropropene + H2O <=> trans-3-Chloro-2-propene-1-ol + H+ + Cl-  (cytosol)
   Genes: pjd:Pjdr2_1472 or mrm:A7982_13493

6. cis-3-Chloro-2-propene-1-ol:NAD+ oxidoreductase, EC 1.1.1.1
   NAD + cis-3-Chloro-2-propene-1-ol <=> NADH + H+ + cis-3-Chloroallyl aldehyde  (cytosol)
   Genes: ape:APE_1557.1 or rha:RHA1_ro11170 or stri:C7M71_018165 or stri:C7M71_003940 or hpel:HZS54_15060 or ret:RHE_CH00460 or sma:SAVERM_1357

7. rxn06890, EC 1.2.1.3
   cis-3-Chloroallyl aldehyde + H2O => cis-3-Chloroacrylic acid + 3 H+  (cytosol)
   Genes: cgd:CR3_4330 or stri:C7M71_029985 or sld:T261_0279 or nml:Namu_1348 or sma:SAVERM_2579 or stro:STRMOE7_31445 or ksk:KSE_20400 or stri:C7M71_011010

8. Formaldehyde dehydrogenase, EC 1.2.1.46
   H2O + NAD + Formaldehyde <=> NADH + Formate + 2 H+  (cytosol)
   Genes: stri:C7M71_027165 or stri:C7M71_002535

9. ethylene oxide hydrolase, EC 3.3.2.10
   1,2-Ethanediol => Ethylene oxide + H2O  (cytosol)
   Genes: tbh:Tbon_07320